L-homocysteine biosynthesis in Pseudoxanthomonas dokdonensis

Class: Amino-acid biosynthesis. Proteins placed by automatic annotation (unreviewed entries).

Sub-pathway: L-homocysteine from S-adenosyl-L-homocysteine
Step 1 of 1: adenosylhomocysteinase (EC 3.13.2.1). Genes: ahcY (ABB29_07745, A0A0R0CKP1)
  S-adenosyl-L-homocysteine + H2O = L-homocysteine + adenosine [RHEA:21708]
